A KEGG organism pathway
Organism: Nothobranchius furzeri (turquoise killifish) (Eukaryotes > Animals > Fishes > other Teleostei)
Derived from the reference map by orthology, which does not show that the pathway is active here.

## Reactions
2-Oxo-3-hydroxy-4-phosphobutanoate <=> O-Phospho-4-hydroxy-L-threonine. O-Phospho-4-hydroxy-L-threonine + 2-Oxoglutarate <=> 2-Oxo-3-hydroxy-4-phosphobutanoate + L-Glutamate (R05085, EC 2.6.1.52). Catalysed by phosphoserine aminotransferase: psat1 (107394310).
Pyridoxine phosphate => Pyridoxal phosphate. Pyridoxine phosphate + Oxygen <=> Hydrogen peroxide + Pyridoxal phosphate (R00278, EC 1.4.3.5). Catalysed by pyridoxamine 5'-phosphate oxidase: pnpo (107387446).
Pyridoxal => Pyridoxal phosphate. ATP + Pyridoxal <=> ADP + Pyridoxal phosphate (R00174, EC 2.7.1.35). Catalysed by pyridoxine kinase: pdxkb (107376125), 107390226.
Pyridoxal phosphate => Pyridoxal. Pyridoxal phosphate + H2O <=> Pyridoxal + Orthophosphate (R00173, EC 3.1.3.74). Catalysed by pyridoxal phosphatase: pdxp (107394160); pyridoxal phosphate phosphatase PHOSPHO2: phospho2 (107381999).
Pyridoxal => 4-Pyridoxate. Pyridoxal + Oxygen + H2O <=> 4-Pyridoxate + Hydrogen peroxide (R01709, EC 1.2.3.1). Catalysed by aldehyde oxidase: aox6 (107384677).
Pyridoxine <=> Pyridoxal. Pyridoxine + Oxygen <=> Pyridoxal + Hydrogen peroxide (R01711, EC 1.4.3.5). Catalysed by pyridoxamine 5'-phosphate oxidase: pnpo.
Pyridoxine => Pyridoxine phosphate. ATP + Pyridoxine <=> ADP + Pyridoxine phosphate (R01909, EC 2.7.1.35). Catalysed by pyridoxine kinase: pdxkb, 107390226.
Pyridoxine phosphate => Pyridoxine. Pyridoxine + Orthophosphate <=> Pyridoxine phosphate + H2O (R01911, EC 3.1.3.74). Catalysed by pyridoxal phosphatase: pdxp; pyridoxal phosphate phosphatase PHOSPHO2: phospho2.
Pyridoxamine phosphate => Pyridoxal phosphate. Pyridoxamine phosphate + H2O + Oxygen <=> Pyridoxal phosphate + Ammonia + Hydrogen peroxide (R00277, EC 1.4.3.5). Catalysed by pyridoxamine 5'-phosphate oxidase: pnpo.
Pyridoxamine <=> Pyridoxal. Pyridoxamine + H2O + Oxygen <=> Pyridoxal + Ammonia + Hydrogen peroxide (R01710, EC 1.4.3.5). Catalysed by pyridoxamine 5'-phosphate oxidase: pnpo.
Pyridoxamine => Pyridoxamine phosphate. ATP + Pyridoxamine <=> ADP + Pyridoxamine phosphate (R02493, EC 2.7.1.35). Catalysed by pyridoxine kinase: pdxkb, 107390226.
Pyridoxamine phosphate => Pyridoxamine. Pyridoxamine + Orthophosphate <=> Pyridoxamine phosphate + H2O (R02494, EC 3.1.3.74). Catalysed by pyridoxal phosphatase: pdxp; pyridoxal phosphate phosphatase PHOSPHO2: phospho2.

Name of this pathway: Vitamin B6 metabolism - Nothobranchius furzeri (turquoise killifish)
KEGG pathway nfu00750
Class: Metabolism > Metabolism of cofactors and vitamins
